Complex I biogenesis

Organism: Mus musculus
Source: Reactome R-MMU-6799198; GO: mitochondrial respiratory chain complex I assembly (GO:0032981)

Inferred computationally, by protein orthology, from the curated human pathway; names of forms and residue numbers follow that pathway's proteins.

Part of: Respiratory electron transport

PMID: 16760263, 20552642, 21924235, 24191001, 38372588

Steps in order, forming a cycle whose starting point here is arbitrary:

Step 1: NUBPL transfers 4Fe-4S to NDUFV1, V2
Inputs: NDUFV1 [mitochondrial inner membrane] + 2 NUBPL:4Fe-4S [mitochondrial matrix] + FMN [mitochondrial matrix] + NDUFV2 [mitochondrial inner membrane]
Outputs: NDUFV1:4Fe-4S:FMN [mitochondrial inner membrane] + NDUFV2:4Fe-4S [mitochondrial inner membrane] + 2 NUBPL [mitochondrial matrix]
Activators (+): HSPA9:HSCB [mitochondrial matrix]
Where:
  NUBPL:4Fe-4S = complex of 4Fe-4S, NUBPL
  NDUFV1:4Fe-4S:FMN = complex of 4Fe-4S, NDUFV1, FMN
  NDUFV2:4Fe-4S = complex of 4Fe-4S, NDUFV2
  HSPA9:HSCB = complex of HSPA9, HSCB
PMID: 24191001, 9571201
Followed by: step 12, step 2

Step 2: NUBPL binds 4Fe-4S
Inputs: 4Fe-4S + NUBPL
Outputs: NUBPL:4Fe-4S
Location: mitochondrial matrix
PMID: 23553477, 19752196
Followed by: step 1, step 3

Step 3: NUBPL transfers 4Fe-4S to Complex I subunits
Inputs: NDUF subunits + NUBPL:4Fe-4S
Outputs: NDUF:4Fe-4S subunits + NUBPL
Location: mitochondrial matrix
Activators (+): HSPA9:HSCB
Where:
  NDUF subunits = any of NDUFS1, NDUFS2, NDUFS7, NDUFS8
  NDUF:4Fe-4S subunits = any of NDUFS1:2x4Fe-4S, NDUFS2:4Fe-4S, NDUFS7:4Fe-4S, NDUFS8:2x4Fe-4S
  NDUFS1:2x4Fe-4S = complex of 2 4Fe-4S, NDUFS1
  NDUFS2:4Fe-4S = complex of NDUFS2, 4Fe-4S
  NDUFS7:4Fe-4S = complex of NDUFS7, 4Fe-4S
  NDUFS8:2x4Fe-4S = complex of 2 4Fe-4S, NDUFS8
PMID: 24191001
Followed by: step 12, step 2, step 4

Step 4: NDUF subunits bind to form the IP subcomplex
Inputs: NDUFS3 + NDUFA9:FAD + NDUFS7:4Fe-4S + NDUFS8:2x4Fe-4S + NDUFAF7:NDUFS2:2x4Fe-4S
Outputs: IP subcomplex
Location: mitochondrial matrix
Where:
  NDUFA9:FAD = complex of FAD, NDUFA9
  NDUFAF7:NDUFS2:2x4Fe-4S = complex of NDUFS2:4Fe-4S, Ndufaf7
  IP subcomplex = complex of NDUFS3, NDUFA9:FAD, NDUFS7:4Fe-4S, NDUFS8:2x4Fe-4S, NDUFAF7:NDUFS2:2x4Fe-4S
PMID: 20552642, 24191001
Followed by: step 5

Step 5: IP subcomplex binds NDUFAF3, NDUFAF4, TIMMDC1 to form Intermediate 1
Inputs: Timmdc1 [mitochondrial inner membrane] + Ndufaf4 [mitochondrial inner membrane] + IP subcomplex [mitochondrial matrix] + Ndufaf3 [mitochondrial inner membrane]
Outputs: Intermediate 1 [mitochondrial inner membrane]
Where:
  Intermediate 1 = complex of Timmdc1, Ndufaf4, IP subcomplex, Ndufaf3
PMID: 20552642, 21924235, 24191001, 11220739, 20406883
Followed by: step 6

Step 6: Intermediate 1 binds HP subcomplex to form Intermediate 2
Inputs: HP subcomplex + Intermediate 1
Outputs: Intermediate 2
Location: mitochondrial inner membrane
Activators (+): Lyrm2 [mitochondrial matrix]
Where:
  HP subcomplex = complex of NDUFA2, Ndufa13(2-144), Ndufb11, NDUFA8, NDUFA1, NDUFA6, phospho-Ndufab1, NDUFA10:FAD, NDUFA5, NDUFB8, NDUFB9, NDUFA3, NDUFB7, Ndufb10, NDUFA7, NDUFC2, NDUFB2, NDUFB4, Ndufa11, NDUFC1, NDUFB3, NDUFB1, NDUFB5
  phospho-Ndufab1: with O-phosphopantetheine-L-serine at 112
  NDUFA10:FAD = complex of FAD, Ndufa10
  Intermediate 2 = complex of HP subcomplex, Intermediate 1
PMID: 31666358, 20552642, 24191001
Followed by: step 7

Step 7: Intermediate 2 binds MT-ND1:NDUFAF5:NDUFAF6 to form a 315kDa subcomplex
Inputs: Ndufaf5 + Ndufaf6 + Intermediate 2 + Mtnd1
Outputs: 315kDa subcomplex
Location: mitochondrial inner membrane
Activators (+): Pyurf [mitochondrion] | Ndufaf8 [mitochondrion]
Where:
  315kDa subcomplex = complex of Ndufaf5, Ndufaf6, Intermediate 2, Mtnd1
PMID: 31866046, 20552642, 35614220, 24191001, 27499296, 37159021
Followed by: step 8

Step 8: The 315kDa subcomplex binds the 370kDa subcomplex to form the 550kDa complex
Inputs: 370 kDa subcomplex + 315kDa subcomplex
Outputs: 550kDa complex
Location: mitochondrial inner membrane
Where:
  370 kDa subcomplex = complex of COA1:MT-ND2, TMEM186:MT-ND3, MCIA complex, Mtnd6, NDUFB6
  COA1:MT-ND2 = complex of Ghost homologue of COA1, mt-Nd2
  TMEM186:MT-ND3 = complex of Tmem186, MT-ND3
  MCIA complex = complex of Ndufaf1, Tmem126b, ECSIT, ACAD9
  550kDa complex = complex of 370 kDa subcomplex, 315kDa subcomplex
PMID: 20552642, 24191001
Followed by: step 9

Step 9: ND4, ND5 bind the 550kDa complex to form the 815kDa complex
Inputs: 550kDa complex + Mtnd4 + Mtnd5
Outputs: 815kDa complex
Location: mitochondrial inner membrane
Activators (+): Dmac2 | Dmac1
Where:
  815kDa complex = complex of 550kDa complex, Mtnd4, Mtnd5
PMID: 20552642, 24191001, 27626371
Followed by: step 10

Step 10: Peripheral arm subunits bind the 815kDa complex to form a 980kDa complex
Inputs: NDUFS5 + FP subcomplex + 815kDa complex
Outputs: 980kDa complex
Location: mitochondrial inner membrane
Where:
  FP subcomplex = complex of NDUFS4, NDUFV1:4Fe-4S:FMN, NDUFV2:4Fe-4S, NDUFV3, NDUFS6, Ndufa12, Ndufaf2, NDUFS1:2x4Fe-4S
  980kDa complex = complex of NDUFS5, FP subcomplex, 815kDa complex
PMID: 21924235
Followed by: step 11

Step 11: The MCIA complex, NDUFAF2-7 all dissociate from the 980kDa complex, resulting in Complex I
Inputs: 980kDa complex [mitochondrial inner membrane]
Outputs: Ndufaf5 [mitochondrial inner membrane] + Timmdc1 [mitochondrial inner membrane] + MCIA complex [mitochondrial inner membrane] + Ndufaf4 [mitochondrial inner membrane] + Ndufaf7 [mitochondrial matrix] + Ndufaf2 [mitochondrial inner membrane] + Ndufaf6 [mitochondrial inner membrane] + Ndufaf3 [mitochondrial inner membrane] + Complex I [mitochondrial inner membrane]
Where:
  Complex I = complex of NDUFS5, 815kDa complex (-MCIA, NDUFAF3,4,5,6,7,TIMMDC1), FP subcomplex (-NDUFAF2)
  815kDa complex (-MCIA, NDUFAF3,4,5,6,7,TIMMDC1) = complex of 550kDa complex (-MCIA, NDUFAF3,4,5,6,7,TIMMDC1), Mtnd4, Mtnd5
  550kDa complex (-MCIA, NDUFAF3,4,5,6,7,TIMMDC1) = complex of 370 kDa subcomplex (-MCIA complex), 315kDa subcomplex (-NDUFAF3,4,5,6,7,TIMMDC1)
  370 kDa subcomplex (-MCIA complex) = complex of COA1:MT-ND2, TMEM186:MT-ND3, Mtnd6, NDUFB6
  315kDa subcomplex (-NDUFAF3,4,5,6,7,TIMMDC1) = complex of Intermediate 2 (-NDUFAF3,4,7,TIMMDC1), Mtnd1
  Intermediate 2 (-NDUFAF3,4,7,TIMMDC1) = complex of HP subcomplex, Intermediate 1 (-NDUFAF3,4,7, TIMMDC1)
  Intermediate 1 (-NDUFAF3,4,7, TIMMDC1) = complex of NDUFS3, NDUFA9:FAD, NDUFS2:4Fe-4S, NDUFS7:4Fe-4S, NDUFS8:2x4Fe-4S
  FP subcomplex (-NDUFAF2) = complex of NDUFS4, NDUFV1:4Fe-4S:FMN, NDUFV2:4Fe-4S, NDUFV3, NDUFS6, Ndufa12, NDUFS1:2x4Fe-4S
PMID: 20552642, 24191001
Followed by: step 12, step 7, step 5

Step 12: NDUF subunits bind to form the FP subcomplex
Inputs: NDUFS4 [mitochondrial inner membrane] + NDUFV1:4Fe-4S:FMN [mitochondrial inner membrane] + NDUFV2:4Fe-4S [mitochondrial inner membrane] + NDUFV3 [mitochondrial inner membrane] + NDUFS6 [mitochondrial inner membrane] + Ndufa12 [mitochondrial inner membrane] + Ndufaf2 [mitochondrial inner membrane] + NDUFS1:2x4Fe-4S [mitochondrial matrix]
Outputs: FP subcomplex [mitochondrial inner membrane]
PMID: 21924235
Followed by: step 10

Members (63): Acad9, Dmac1, Dmac2, Ecsit, Hscb, Hspa9, Lyrm2, Mtnd1, ND2, ND4, ND5, ND6, Ndufa1, Ndufa10, Ndufa11, Ndufa12, Ndufa13, Ndufa2, Ndufa3, Ndufa5, Ndufa6, Ndufa7, Ndufa8, Ndufa9, Ndufab1, Ndufaf1, Ndufaf2, Ndufaf3, Ndufaf4, Ndufaf5, Ndufaf6, Ndufaf7, Ndufaf8, Ndufb1, Ndufb10, Ndufb11, Ndufb2, Ndufb3, Ndufb4, Ndufb5, Ndufb6, Ndufb7, Ndufb8, Ndufb9, Ndufc1, Ndufc2, Ndufs1, Ndufs2, Ndufs3, Ndufs4, Ndufs5, Ndufs6, Ndufs7, Ndufs8, Ndufv1, Ndufv2, Ndufv3, Nubpl, Pyurf, Timmdc1, Tmem126b, Tmem186, mt-Nd3